One subsystem of EMBL GEMs Lampropedia hyalina DSM 16112, a genome-scale metabolic model of Lampropedia hyalina DSM 16112: 21 reactions and 20 genes.
The model file names no subsystems; reactions are grouped by the subsystem or pathway that their identifiers have in BiGG, VMH, KEGG or MetaCyc, so a group may be only a fragment of its pathway.

1. Acetylornithine deacetylase, EC 3.5.1.16
   N2-Acetyl-L-ornithine + H2O => Acetate + Ornithine  (cytosol)

2. Ornithine carbamoyltransferase, EC 2.1.3.3
   Carbamoyl phosphate + Ornithine <=> L-Citrulline + H+ + Phosphate  (cytosol)
   Genes: WP_073354280.1

3. Argininosuccinate synthase, EC 6.3.4.5
   L-Aspartate + ATP + L-Citrulline => AMP + N(omega)-(L-Arginino)succinate + H+ + Diphosphate  (cytosol)
   Genes: WP_073356263.1

4. Argininosuccinate lyase, EC 4.3.2.1
   N(omega)-(L-Arginino)succinate <=> L-Arginine + Fumarate  (cytosol)
   Genes: WP_073354523.1 or WP_073356263.1

5. Arginine decarboxylase, EC 4.1.1.19
   L-Arginine + H+ => Agmatine + CO2  (cytosol)
   Genes: WP_073356169.1

6. Agmatinase, EC 3.5.3.11
   Agmatine + H2O => Putrescine + Urea  (cytosol)

7. Putrescine Transaminase, EC 2.6.1.82
   2-Oxoglutarate + Putrescine => 4-Aminobutanal + L-Glutamate  (cytosol)

8. Aminobutyraldehyde dehydrogenase, EC 1.2.1.3
   4-Aminobutanal + H2O + Nicotinamide adenine dinucleotide => 4-Aminobutanoate + 2 H+ + Nicotinamide adenine dinucleotide - reduced  (cytosol)
   Genes: WP_073356036.1

9. 4-aminobutyrate transaminase, EC 2.6.1.19
   4-Aminobutanoate + 2-Oxoglutarate => L-Glutamate + Succinic semialdehyde  (cytosol)
   Genes: WP_073353770.1 or WP_073354283.1

10. N-acetylglutamate synthase, EC 2.3.1.1
   Acetyl-CoA + L-Glutamate => N-Acetyl-L-glutamate + Coenzyme A + H+  (cytosol)
   Genes: WP_073354668.1 or WP_073357262.1

11. Acetylglutamate kinase, EC 2.7.2.8
   N-Acetyl-L-glutamate + ATP => N-Acetyl-L-glutamyl 5-phosphate + ADP  (cytosol)
   Genes: WP_073356929.1

12. N-acetyl-g-glutamyl-phosphate reductase, EC 1.2.1.38
   N-Acetyl-L-glutamate 5-semialdehyde + Nicotinamide adenine dinucleotide phosphate + Phosphate <=> N-Acetyl-L-glutamyl 5-phosphate + H+ + Nicotinamide adenine dinucleotide phosphate - reduced  (cytosol)
   Genes: WP_073356068.1

13. Acetylornithine transaminase, EC 2.6.1.11
   N2-Acetyl-L-ornithine + 2-Oxoglutarate <=> N-Acetyl-L-glutamate 5-semialdehyde + L-Glutamate  (cytosol)
   Genes: WP_073354283.1

14. Glutamate 5-kinase, EC 2.7.2.11
   ATP + L-Glutamate => ADP + L-Glutamate 5-phosphate  (cytosol)
   Genes: WP_073356924.1

15. Glutamate-5-semialdehyde dehydrogenase, EC 1.2.1.41
   L-Glutamate 5-phosphate + H+ + Nicotinamide adenine dinucleotide phosphate - reduced => L-Glutamate 5-semialdehyde + Nicotinamide adenine dinucleotide phosphate + Phosphate  (cytosol)
   Genes: WP_073353237.1

16. L-glutamate 5-semialdehyde dehydratase (spontaneous)
   L-Glutamate 5-semialdehyde => 1-Pyrroline-5-carboxylate + H+ + H2O  (cytosol)
   Genes: none (spontaneous)

17. Pyrroline-5-carboxylate reductase, EC 1.5.1.2
   1-Pyrroline-5-carboxylate + 2 H+ + Nicotinamide adenine dinucleotide phosphate - reduced => Nicotinamide adenine dinucleotide phosphate + L-Proline  (cytosol)
   Genes: WP_073356629.1

18. Succinate-semialdehyde dehydrogenase (NAD), EC 1.2.1.24
   H2O + Nicotinamide adenine dinucleotide + Succinic semialdehyde => 2 H+ + Nicotinamide adenine dinucleotide - reduced + Succinate  (cytosol)
   Genes: WP_073353775.1

19. Succinate-semialdehyde dehydrogenase (NADP), EC 1.2.1.79
   H2O + Nicotinamide adenine dinucleotide phosphate + Succinic semialdehyde => 2 H+ + Nicotinamide adenine dinucleotide phosphate - reduced + Succinate  (cytosol)
   Genes: WP_073353775.1 or WP_073356375.1

20. Aminopeptidase (pro-gly)
   H2O + L-Prolinylglycine => Glycine + L-Proline  (cytosol)
   Genes: WP_073355847.1 or WP_073356733.1

21. Carbamoyl-phosphate synthase (glutamine-hydrolysing), EC 6.3.5.5
   2 ATP + L-Glutamine + H2O + Bicarbonate => 2 ADP + Carbamoyl phosphate + L-Glutamate + 2 H+ + Phosphate  (cytosol)
   Genes: WP_073357018.1 or WP_073357020.1 or (WP_073357018.1 and WP_073357020.1)

Genes: WP_073353770.1, WP_073354283.1, WP_073356036.1, WP_073356929.1, WP_073354668.1, WP_073357262.1, WP_073356068.1, WP_073355847.1, WP_073356733.1, WP_073356169.1, WP_073354523.1, WP_073356263.1, WP_073357018.1, WP_073357020.1, WP_073353237.1, WP_073356924.1, WP_073354280.1, WP_073356629.1, WP_073353775.1, WP_073356375.1

Subsystem: Arginine and proline metabolism